Pathway: Cyanoamino acid metabolism - Actinomycetospora sp. NBC_00405
KEGG pathway acty00460
Organism: Actinomycetospora sp. NBC_00405 (Prokaryotes > Bacteria > Actinomycetota > Actinomycetospora)
Derived from the reference map by orthology, which does not show that the pathway is active here.
Class: Metabolism > Metabolism of other amino acids

[Reactions]
- Formamide => Ammonia. Formamide + H2O <=> Formate + Ammonia (R00524, EC 3.5.1.49). Catalysed by formamidase: OG774_02045.
- L-Asparagine => L-Aspartate. L-Asparagine + H2O <=> L-Aspartate + Ammonia (R00485, EC 3.5.1.1). Catalysed by L-asparaginase: OG774_06040.
- 3-Cyano-L-alanine => gamma-Glutamyl-beta-cyanoalanine. 3-Cyano-L-alanine + L-Glutamate <=> gamma-Glutamyl-beta-cyanoalanine + H2O (R03970, EC 2.3.2.2). Catalysed by gamma-glutamyltranspeptidase / glutathione hydrolase: OG774_27495.
- 3-Aminopropiononitrile => gamma-Glutamyl-beta-aminopropiononitrile. 3-Aminopropiononitrile + L-Glutamate <=> gamma-Glutamyl-beta-aminopropiononitrile + H2O (R03971, EC 2.3.2.2). Catalysed by gamma-glutamyltranspeptidase / glutathione hydrolase: OG774_27495.
- Glycine <=> L-Serine. 5,10-Methylenetetrahydrofolate + Glycine + H2O <=> Tetrahydrofolate + L-Serine (R00945, EC 2.1.2.1). Catalysed by glycine hydroxymethyltransferase: OG774_11985, OG774_13615.
